EMBL GEMs Salimicrobium jeotgali MJ3: Glycolysis / Gluconeogenesis
Organism: Salimicrobium jeotgali MJ3
19 reactions and 26 genes.
The model file names no subsystems; reactions are grouped by the subsystem or pathway that their identifiers have in BiGG, VMH, KEGG or MetaCyc, so a group may be only a fragment of its pathway.

1. Alcohol dehydrogenase (ethanol, NADP), EC 1.1.1.1, 1.1.1.184, 1.1.1.2
   Ethanol + NADP+ <-> Acetaldehyde + H+ + NADPH  (cytosol)
   Genes: WP_008587639.1 or WP_008588324.1 or WP_008590306.1

2. Enolase, EC 4.2.1.11
   D-Glycerate 2-phosphate <-> H2O + Phosphoenolpyruvate  (cytosol)
   Genes: WP_008587140.1

3. Pyruvate kinase, EC 2.7.1.40
   ADP + H+ + Phosphoenolpyruvate -> ATP + Pyruvate  (cytosol)
   Genes: WP_008588053.1 or WP_008591430.1

4. L-lactate dehydrogenase, EC 1.1.1.27
   L-Lactate + NAD+ <-> H+ + NADH + Pyruvate  (cytosol)
   Genes: WP_008588838.1

5. Pyruvate dehydrogenase, EC 2.3.1.12
   CoA + NAD+ + Pyruvate -> Acetyl-CoA + CO2 + NADH  (cytosol)
   Genes: (WP_008589662.1 and WP_008589664.1 and WP_008589665.1) or (WP_008589659.1 and WP_008589662.1 and WP_008589664.1 and WP_008589665.1)

6. Glycine-cleavage complex, EC 1.8.1.4
   NAD+ + Dihydrolipolprotein -> H+ + NADH + Lipoylprotein  (cytosol)
   Genes: WP_008589665.1

7. Phosphoglycerate mutase, EC 5.4.2.12
   D-Glycerate 2-phosphate <-> 3-Phospho-D-glycerate  (cytosol)
   Genes: WP_008586836.1 or WP_008587138.1 or WP_008591209.1

8. Fructose-bisphosphate aldolase, EC 4.1.2.13
   D-Fructose 1,6-bisphosphate <-> Dihydroxyacetone phosphate + Glyceraldehyde 3-phosphate  (cytosol)
   Genes: WP_008592043.1

9. Triose-phosphate isomerase, EC 5.3.1.1
   Dihydroxyacetone phosphate <-> Glyceraldehyde 3-phosphate  (cytosol)
   Genes: WP_008587136.1

10. Glyceraldehyde-3-phosphate dehydrogenase, EC 1.2.1.59
   Glyceraldehyde 3-phosphate + NAD+ + Phosphate <-> 3-Phospho-D-glyceroyl phosphate + H+ + NADH  (cytosol)
   Genes: WP_008587131.1 or WP_008588581.1

11. Glyceraldehyde-3-phosphate dehydrogenase (NAD(P)+) (phosphorylating), EC 1.2.1.59
   3-Phospho-D-glyceroyl phosphate + H+ + NADPH -> Glyceraldehyde 3-phosphate + NADP+ + Phosphate  (cytosol)
   Genes: WP_008588581.1

12. Fructose-bisphosphatase, EC 3.1.3.11
   D-Fructose 1,6-bisphosphate + H2O -> D-Fructose 6-phosphate + Phosphate  (cytosol)
   Genes: WP_008592053.1

13. Phosphofructokinase, EC 2.7.1.11
   ATP + D-Fructose 6-phosphate -> ADP + D-Fructose 1,6-bisphosphate + H+  (cytosol)
   Genes: WP_008591432.1

14. Glucose-6-phosphate isomerase, EC 5.3.1.9
   D-Glucose 6-phosphate <-> D-Fructose 6-phosphate  (cytosol)
   Genes: WP_008587355.1

15. Glucose-6-phosphate phosphatase, EC 3.1.3.9
   D-Glucose 6-phosphate + H2O -> D-Glucose + Phosphate  (cytosol)
   Genes: WP_008589227.1

16. Hexokinase (D-glucose:ATP), EC 2.7.1.2
   ATP + D-Glucose -> ADP + D-Glucose 6-phosphate + H+  (cytosol)
   Genes: WP_008588860.1 or WP_008590788.1

17. Glycogen phosphorylase
   Glycogen + Phosphate -> D-Glucose 1-phosphate  (cytosol)

18. Glucose-1-phosphate adenylyltransferase, EC 2.7.7.27
   ATP + D-Glucose 1-phosphate + H+ -> ADPglucose + Diphosphate  (cytosol)
   Genes: WP_008590411.1

19. Glycogen synthase (ADPGlc), EC 2.4.1.21
   ADPglucose -> ADP + Glycogen + H+  (cytosol)
   Genes: WP_008587538.1

Genes: WP_008587639.1, WP_008588324.1, WP_008590306.1, WP_008587140.1, WP_008592043.1, WP_008592053.1, WP_008589227.1, WP_008587131.1, WP_008588581.1, WP_008589665.1, WP_008587538.1, WP_008590411.1, WP_008588860.1, WP_008590788.1, WP_008588838.1, WP_008589662.1, WP_008589664.1, WP_008589659.1, WP_008591432.1, WP_008587355.1, WP_008586836.1, WP_008587138.1, WP_008591209.1, WP_008588053.1, WP_008591430.1, WP_008587136.1